Arginine biosynthesis - Methanofervidicoccus sp. A16
KEGG pathway metf00220
Organism: Methanofervidicoccus sp. A16 (Prokaryotes > Archaea > Methanobacteriota > Methanofervidicoccus)
Genes are placed on KEGG's reference pathway by orthology. The organism may not use every step.
Class: Metabolism > Amino acid metabolism

[Ornithine biosynthesis, glutamate => ornithine (module M00028, complete in this genome)]
1) L-Glutamate => N-Acetyl-L-glutamate. Acetyl-CoA + L-Glutamate <=> CoA + N-Acetyl-L-glutamate (R00259, EC 2.3.1.1). Catalysed by glutamate N-acetyltransferase / amino-acid N-acetyltransferase: argJ (CFE53_00785).
2) N-Acetyl-L-glutamate => N-Acetyl-L-glutamate 5-phosphate. ATP + N-Acetyl-L-glutamate <=> ADP + N-Acetyl-L-glutamate 5-phosphate (R02649, EC 2.7.2.8). Catalysed by acetylglutamate kinase: argB (CFE53_04095).
3) N-Acetyl-L-glutamate 5-phosphate => N-Acetyl-L-glutamate 5-semialdehyde. N-Acetyl-L-glutamate 5-semialdehyde + Orthophosphate + NADP+ <=> N-Acetyl-L-glutamate 5-phosphate + NADPH + H+ (R03443, EC 1.2.1.38). Catalysed by N-acetyl-gamma-glutamyl-phosphate reductase: CFE53_05860.
4) N-Acetyl-L-glutamate 5-semialdehyde => N-Acetylornithine. N-Acetylornithine + 2-Oxoglutarate <=> N-Acetyl-L-glutamate 5-semialdehyde + L-Glutamate (R02283, EC 2.6.1.11). Catalysed by acetylornithine/N-succinyldiaminopimelate aminotransferase: CFE53_03830.
5) N-Acetylornithine <=> L-Ornithine. N-Acetylornithine + L-Glutamate <=> L-Ornithine + N-Acetyl-L-glutamate (R02282, EC 2.3.1.35). Catalysed by glutamate N-acetyltransferase / amino-acid N-acetyltransferase: argJ.

[Arginine biosynthesis, ornithine => arginine (module M00844, complete in this genome)]
1) Carbamoyl phosphate + L-Ornithine => L-Citrulline. Carbamoyl phosphate + L-Ornithine <=> Orthophosphate + L-Citrulline (R01398, EC 2.1.3.3). Catalysed by ornithine carbamoyltransferase: argF (CFE53_06325).
2) L-Citrulline + L-Aspartate => N-(L-Arginino)succinate. ATP + L-Citrulline + L-Aspartate <=> AMP + Diphosphate + N-(L-Arginino)succinate (R01954, EC 6.3.4.5). Catalysed by argininosuccinate synthase: CFE53_03305.
3) N-(L-Arginino)succinate => L-Arginine + Fumarate. N-(L-Arginino)succinate <=> Fumarate + L-Arginine (R01086, EC 4.3.2.1). Catalysed by argininosuccinate lyase: argH (CFE53_05335).

[Ornithine-ammonia cycle (module M00978, partly present)]
1) Ammonia => L-Glutamine. ATP + L-Glutamate + Ammonia <=> ADP + Orthophosphate + L-Glutamine (R00253, EC 6.3.1.2). Catalysed by glutamine synthetase: glnA (CFE53_04660).
2) L-Glutamine => Carbamoyl phosphate. 2 ATP + L-Glutamine + HCO3- + H2O <=> 2 ADP + Orthophosphate + L-Glutamate + Carbamoyl phosphate (R00575, EC 6.3.5.5). Catalysed by carbamoyl-phosphate synthase large subunit: CFE53_02730, CFE53_02735; carbamoyl-phosphate synthase small subunit: CFE53_06625.
3) Carbamoyl phosphate => L-Citrulline. Reaction R01398 (argF), as in step 1 of module M00844.
4) L-Citrulline => N-(L-Arginino)succinate. Reaction R01954 (CFE53_03305), as in step 2 of module M00844.
5) N-(L-Arginino)succinate => L-Arginine. Reaction R01086 (argH), as in step 3 of module M00844.
6) L-Arginine => CO2 + Ammonia. Reaction R13308. No gene is listed for this step.

[Further reactions]
L-Glutamate => LysW-L-glutamate. L-Glutamate + alpha-Aminoadipate carrier protein LysW + ATP <=> LysW-L-glutamate + ADP + Orthophosphate (R10929, EC 6.3.2.60). Catalysed by glutamate---[amino group carrier protein] ligase: CFE53_00515.
L-Glutamine => Ammonia. L-Glutamine + H2O <=> L-Glutamate + Ammonia (R00256, EC 3.5.1.2, 6.3.5.5). Catalysed by carbamoyl-phosphate synthase large subunit: CFE53_02730, CFE53_02735; carbamoyl-phosphate synthase small subunit: CFE53_06625; phosphoribosylformylglycinamidine synthase subunit PurQ / glutaminase: purQ (CFE53_05880).
2-Oxoglutarate => L-Glutamate. L-Alanine + 2-Oxoglutarate <=> Pyruvate + L-Glutamate (R00258, EC 2.6.1.2). Catalysed by alanine-synthesizing transaminase: CFE53_02750.
2-Oxoglutarate => L-Glutamate. L-Aspartate + 2-Oxoglutarate <=> Oxaloacetate + L-Glutamate (R00355, EC 2.6.1.1). Catalysed by aspartate aminotransferase: CFE53_03530.

[Compounds on the reference map, across all species]
CO2; Ammonia; L-Glutamate; 2-Oxoglutarate; L-Aspartate; L-Arginine; L-Glutamine; L-Ornithine; Urea; Fumarate; Carbamoyl phosphate; L-Citrulline; N-Acetylornithine; N-Acetyl-L-glutamate; Urea-1-carboxylate; N-Acetyl-L-glutamate 5-semialdehyde; N-(L-Arginino)succinate; N-Acetyl-L-glutamate 5-phosphate; N-Acetyl-L-citrulline; LysW-L-glutamate; LysW-L-glutamyl 5-phosphate; LysW-L-glutamate 5-semialdehyde; LysW-L-ornithine

[Modules complete in this genome]
Ornithine biosynthesis, glutamate => ornithine (M00028)
Arginine biosynthesis, ornithine => arginine (M00844)

[Related pathways]
Citrate cycle (TCA cycle); Pyrimidine metabolism; Alanine, aspartate and glutamate metabolism; Arginine and proline metabolism; D-Amino acid metabolism; Nitrogen metabolism
